Protein modification > phosphorylation > TKL protein kinase superfamily > protein kinase (LRR-XII)
Lonicera japonica, MapMan bin assignment (PLAZA 5.0)

Identifier: 18.4.1.12
Parent bin: Protein modification > phosphorylation > TKL protein kinase superfamily

Genes assigned to this bin (27):
- Lj1A1158T20
- Lj1A590T43
- Lj1C1103G10
- Lj1C72T6
- Lj2A974T33
- Lj3A40T28
- Lj3A521T28
- Lj3A530T28
- Lj3A533T27
- Lj3A546T24
- Lj3A547T66
- Lj3A547T67
- Lj3A567T30
- Lj3C505G6
- Lj3C522G6
- Lj3C525T1
- Lj3C529T1
- Lj3C545T1
- Lj3C545T5
- Lj4A268G29
- Lj4A722T68
- Lj4A722T69
- Lj4P370T36
- Lj9A76T22
- Lj9C70T1
- Lj9C720T6
- Lju551C1T0
